EMBL GEMs Anoxybacillus amylolyticus DSM 15939: Coenzymes and prosthetic groups
Organism: Anoxybacillus amylolyticus DSM 15939
5 reactions and 5 genes.
The model file names no subsystems; reactions are grouped by the subsystem or pathway that their identifiers have in BiGG, VMH, KEGG or MetaCyc, so a group may be only a fragment of its pathway.

1. 4 amino 5 hydroxymethyl 2 methylpyrimidine synthetase
   5-amino-1-(5-phospho-D-ribosyl)imidazole + H2O → 4-Amino-5-hydroxymethyl-2-methylpyrimidine + Glycolaldehyde + 0.5 O2 + Phosphate  (cytosol)
   Genes: WP_066322998.1

2. Biotin synthase, EC 2.8.1.6
   Dethiobiotin + 2 Sulfur → Biotin + H+ + Hydrogen sulfide  (cytosol)
   Genes: WP_066324590.1

3. Uroporphyrinogen methyltransferase, EC 2.1.1.107
   2 S-Adenosyl-L-methionine + Uroporphyrinogen III → 2 S-Adenosyl-L-homocysteine + 2 H+ + Dihydrosirohydrochlorin  (cytosol)
   Genes: WP_066323026.1 or WP_066325123.1

4. Sirohydrochlorin dehydrogenase  NAD, EC 1.3.1.76
   NAD+ + Dihydrosirohydrochlorin → H+ + NADH + Sirohydrochlorin  (cytosol)

5. Sirohydrochlorin ferrochetalase, EC 4.99.1.4
   Fe2+ + Sirohydrochlorin → 2 H+ + Siroheme  (cytosol)
   Genes: WP_066323025.1

Genes: WP_066322998.1, WP_066324590.1, WP_066323025.1, WP_066323026.1, WP_066325123.1